# Vitamin B6 metabolism - Coffea arabica (coffee)
KEGG pathway carb00750
Organism: Coffea arabica (coffee) (Eukaryotes > Plants > Eudicots > Madder family)
Genes are placed on KEGG's reference pathway by orthology. The organism may not use every step.
Only part of this genome's gene assignments is listed here.
Class: Metabolism > Metabolism of cofactors and vitamins

## Reactions
* O-Phospho-4-hydroxy-L-threonine => 4-Hydroxy-L-threonine. O-Phospho-4-hydroxy-L-threonine + H2O <=> 4-Hydroxy-L-threonine + Orthophosphate (R05086, EC 4.2.3.1). Catalysed by threonine synthase: 113695489.
